RNA biosynthesis > RNA polymerase II-dependent transcription > transcription co-activation > MEDIATOR complex > tail module
Citrus clementina, MapMan bin assignment (PLAZA 5.0)

Identifier: 15.3.4.4.3
Parent bin: RNA biosynthesis > RNA polymerase II-dependent transcription > transcription co-activation > MEDIATOR complex
Child terms with annotated genes: RNA biosynthesis > RNA polymerase II-dependent transcription > transcription co-activation > MEDIATOR complex > tail module > component MED2/MED29/MED32 (1); RNA biosynthesis > RNA polymerase II-dependent transcription > transcription co-activation > MEDIATOR complex > tail module > component MED3/MED27 (1); RNA biosynthesis > RNA polymerase II-dependent transcription > transcription co-activation > MEDIATOR complex > tail module > component MED5/MED24/MED33 (3); RNA biosynthesis > RNA polymerase II-dependent transcription > transcription co-activation > MEDIATOR complex > tail module > component MED14 (1); RNA biosynthesis > RNA polymerase II-dependent transcription > transcription co-activation > MEDIATOR complex > tail module > component MED15 (2); RNA biosynthesis > RNA polymerase II-dependent transcription > transcription co-activation > MEDIATOR complex > tail module > component MED16 (1); RNA biosynthesis > RNA polymerase II-dependent transcription > transcription co-activation > MEDIATOR complex > tail module > component MED23 (1)

RNA biosynthesis > RNA polymerase II-dependent transcription > transcription co-activation > MEDIATOR complex > tail module > component MED2/MED29/MED32 (1):
- LOC18034218 (mediator of RNA polymerase II transcription subunit 32)

RNA biosynthesis > RNA polymerase II-dependent transcription > transcription co-activation > MEDIATOR complex > tail module > component MED3/MED27 (1):
- LOC18038099 (mediator of RNA polymerase II transcription subunit 27)

RNA biosynthesis > RNA polymerase II-dependent transcription > transcription co-activation > MEDIATOR complex > tail module > component MED5/MED24/MED33 (3):
- LOC18032271 (mediator of RNA polymerase II transcription subunit 33A)
- LOC18039043 (mediator of RNA polymerase II transcription subunit 33A)
- LOC18048410 (mediator of RNA polymerase II transcription subunit 33B)

RNA biosynthesis > RNA polymerase II-dependent transcription > transcription co-activation > MEDIATOR complex > tail module > component MED14 (1):
LOC18040943

RNA biosynthesis > RNA polymerase II-dependent transcription > transcription co-activation > MEDIATOR complex > tail module > component MED15 (2):
LOC18036836 LOC18039543

RNA biosynthesis > RNA polymerase II-dependent transcription > transcription co-activation > MEDIATOR complex > tail module > component MED16 (1):
- LOC18053541 (mediator of RNA polymerase II transcription subunit 16)

RNA biosynthesis > RNA polymerase II-dependent transcription > transcription co-activation > MEDIATOR complex > tail module > component MED23 (1):
- LOC18052671 (mediator of RNA polymerase II transcription subunit 23)
